# Glycolysis / Gluconeogenesis - Dickeya lacustris
KEGG pathway dlc00010
Organism: Dickeya lacustris (Prokaryotes > Bacteria > Enterobacteria > Dickeya)
The steps and any description are KEGG's general ones. This genome's genes are matched to them by orthology.
Class: Metabolism > Carbohydrate metabolism

Glycolysis is the process of converting glucose into pyruvate and generating small amounts of ATP (energy) and NADH (reducing power). It is a central pathway that produces important precursor metabolites: six-carbon compounds of glucose-6P and fructose-6P and three-carbon compounds of glycerone-P, glyceraldehyde-3P, glycerate-3P, phosphoenolpyruvate, and pyruvate. Acetyl-CoA, another important precursor metabolite, is produced by oxidative decarboxylation of pyruvate. When the enzyme genes of this pathway are examined in completely sequenced genomes, the reaction steps of three-carbon compounds from glycerone-P to pyruvate form a conserved core module, which is found in almost all organisms and which sometimes contains operon structures in bacterial genomes. Gluconeogenesis is a synthesis pathway of glucose from noncarbohydrate precursors. It is essentially a reversal of glycolysis with minor variations of alternative paths.

Pyruvate oxidation, pyruvate => acetyl-CoA (module M00307, complete in this genome):
1. Pyruvate + Thiamin diphosphate => 2-(alpha-Hydroxyethyl)thiamine diphosphate. Pyruvate + Thiamin diphosphate <=> 2-(alpha-Hydroxyethyl)thiamine diphosphate + CO2 (R00014, EC 1.2.4.1). Catalysed by pyruvate dehydrogenase E1 component: aceE (O1Q98_14755).
2. 2-(alpha-Hydroxyethyl)thiamine diphosphate + Enzyme N6-(lipoyl)lysine <=> [Dihydrolipoyllysine-residue acetyltransferase] S-acetyldihydrolipoyllysine + Thiamin diphosphate (R03270, EC 1.2.4.1). Catalysed by pyruvate dehydrogenase E1 component: aceE.
3. [Dihydrolipoyllysine-residue acetyltransferase] S-acetyldihydrolipoyllysine <=> Acetyl-CoA + Enzyme N6-(dihydrolipoyl)lysine. Acetyl-CoA + Enzyme N6-(dihydrolipoyl)lysine <=> CoA + [Dihydrolipoyllysine-residue acetyltransferase] S-acetyldihydrolipoyllysine (R02569, EC 2.3.1.12). Catalysed by pyruvate dehydrogenase E2 component (dihydrolipoyllysine-residue acetyltransferase): aceF (O1Q98_14760).
* Alternative to steps 1-3: Pyruvate => Acetyl-CoA. Pyruvate + CoA + NAD+ <=> Acetyl-CoA + CO2 + NADH + H+ (R00209, EC 1.2.1.104). Catalysed by pyruvate dehydrogenase E1 component: aceE; dihydrolipoyl dehydrogenase: lpdA (O1Q98_14765); pyruvate dehydrogenase E2 component (dihydrolipoyllysine-residue acetyltransferase): aceF. Alternatively: 2 Reduced ferredoxin + Acetyl-CoA + CO2 + 2 H+ <=> 2 Oxidized ferredoxin + Pyruvate + CoA (R01196, EC 1.2.7.1). Catalysed by pyruvate-ferredoxin/flavodoxin oxidoreductase: nifJ (O1Q98_08030). Alternatively: Pyruvate + CoA + Oxidized flavodoxin <=> Acetyl-CoA + CO2 + Reduced flavodoxin (R10866, EC 1.2.8.1). Catalysed by pyruvate-ferredoxin/flavodoxin oxidoreductase: nifJ.
4. Enzyme N6-(dihydrolipoyl)lysine <=> Enzyme N6-(lipoyl)lysine. Enzyme N6-(dihydrolipoyl)lysine + NAD+ <=> Enzyme N6-(lipoyl)lysine + NADH + H+ (R07618, EC 1.8.1.4). Catalysed by dihydrolipoyl dehydrogenase: lpdA.

Glycolysis (Embden-Meyerhof pathway), glucose => pyruvate (module M00001, partly present):
1. alpha-D-Glucose => alpha-D-Glucose 6-phosphate. ATP + alpha-D-Glucose <=> ADP + alpha-D-Glucose 6-phosphate (R01786, EC 2.7.1.2). Catalysed by glucokinase: glk (O1Q98_11985).
2. alpha-D-Glucose 6-phosphate <=> D-Fructose 6-phosphate (R13199, EC 5.3.1.9). Catalysed by glucose-6-phosphate isomerase: pgi (O1Q98_13890).
3. D-Fructose 6-phosphate => D-Fructose 1,6-bisphosphate. ATP + D-Fructose 6-phosphate <=> ADP + D-Fructose 1,6-bisphosphate (R00756, EC 2.7.1.11). Catalysed by 6-phosphofructokinase 1: pfkA (O1Q98_10865).
4. D-Fructose 1,6-bisphosphate <=> Glycerone phosphate + D-Glyceraldehyde 3-phosphate. Reaction R01068. No gene is listed for this step.
5. Glycerone phosphate <=> D-Glyceraldehyde 3-phosphate. Reaction R01015. No gene is listed for this step.
6. D-Glyceraldehyde 3-phosphate <=> 3-Phospho-D-glyceroyl phosphate. D-Glyceraldehyde 3-phosphate + Orthophosphate + NAD+ <=> 3-Phospho-D-glyceroyl phosphate + NADH + H+ (R01061, EC 1.2.1.12). Catalysed by glyceraldehyde 3-phosphate dehydrogenase (phosphorylating): gapA (O1Q98_02205).
7. 3-Phospho-D-glyceroyl phosphate <=> 3-Phospho-D-glycerate. ATP + 3-Phospho-D-glycerate <=> ADP + 3-Phospho-D-glyceroyl phosphate (R01512, EC 2.7.2.3). Catalysed by phosphoglycerate kinase: pgk (O1Q98_14210).
8. 3-Phospho-D-glycerate <=> 2-Phospho-D-glycerate. 2-Phospho-D-glycerate <=> 3-Phospho-D-glycerate (R01518, EC 5.4.2.11). Catalysed by 2,3-bisphosphoglycerate-dependent phosphoglycerate mutase: gpmA (O1Q98_18125); 2,3-bisphosphoglycerate-dependent phosphoglycerate mutase: gpmB (O1Q98_14275).
9. 2-Phospho-D-glycerate <=> Phosphoenolpyruvate. 2-Phospho-D-glycerate <=> Phosphoenolpyruvate + H2O (R00658, EC 4.2.1.11). Catalysed by enolase 1/2/3: eno (O1Q98_15600).
10. Phosphoenolpyruvate => Pyruvate. ATP + Pyruvate <=> ADP + Phosphoenolpyruvate (R00200, EC 2.7.1.40). Catalysed by pyruvate kinase: pyk (O1Q98_02305), pykF (O1Q98_03970).

Gluconeogenesis, oxaloacetate => fructose-6P (module M00003, partly present):
1. Oxaloacetate => Phosphoenolpyruvate. ATP + Oxaloacetate <=> ADP + Phosphoenolpyruvate + CO2 (R00341, EC 4.1.1.49). Catalysed by phosphoenolpyruvate carboxykinase (ATP): pckA (O1Q98_13235).
2. Phosphoenolpyruvate <=> 2-Phospho-D-glycerate. Reaction R00658 (eno), as in step 9 of module M00001.
3. 2-Phospho-D-glycerate <=> 3-Phospho-D-glycerate. Reaction R01518 (gpmA, gpmB), as in step 8 of module M00001.
4. 3-Phospho-D-glycerate <=> 3-Phospho-D-glyceroyl phosphate. Reaction R01512 (pgk), as in step 7 of module M00001.
5. 3-Phospho-D-glyceroyl phosphate <=> D-Glyceraldehyde 3-phosphate. Reaction R01061 (gapA), as in step 6 of module M00001.
6. D-Glyceraldehyde 3-phosphate <=> Glycerone phosphate. Reaction R01015. No gene is listed for this step.
7. Glycerone phosphate + D-Glyceraldehyde 3-phosphate <=> D-Fructose 1,6-bisphosphate. Reaction R01068. No gene is listed for this step.
8. D-Fructose 1,6-bisphosphate => D-Fructose 6-phosphate. D-Fructose 1,6-bisphosphate + H2O <=> D-Fructose 6-phosphate + Orthophosphate (R00762, EC 3.1.3.11). Catalysed by fructose-1,6-bisphosphatase II: glpX (O1Q98_12510); fructose-1,6-bisphosphatase I: fbp (O1Q98_14145).

Further reactions:
* alpha-D-Glucose <=> beta-D-Glucose (R01602, EC 5.1.3.3). Catalysed by aldose 1-epimerase: galM (O1Q98_18155).
* beta-D-Glucose => beta-D-Glucose 6-phosphate. ATP + beta-D-Glucose <=> ADP + beta-D-Glucose 6-phosphate (R01600, EC 2.7.1.2). Catalysed by glucokinase: glk.
* alpha-D-Glucose 6-phosphate <=> beta-D-Glucose 6-phosphate (R02739, EC 5.1.3.15, 5.3.1.9). Catalysed by glucose-6-phosphate 1-epimerase: O1Q98_02210; glucose-6-phosphate isomerase: pgi.
* alpha-D-Glucose 6-phosphate <=> beta-D-Fructose 6-phosphate (R02740, EC 5.3.1.9). Catalysed by glucose-6-phosphate isomerase: pgi.
* Pyruvate <=> Phosphoenolpyruvate. ATP + Pyruvate + H2O <=> AMP + Phosphoenolpyruvate + Orthophosphate (R00199, EC 2.7.9.2). Catalysed by pyruvate, water dikinase: ppsA (O1Q98_04010).
* Acetate => Acetyl-CoA. ATP + Acetate + CoA <=> AMP + Diphosphate + Acetyl-CoA (R00235, EC 6.2.1.1). Catalysed by acetyl-CoA synthetase: acs (O1Q98_08080).
* Acetaldehyde <=> Acetate. Acetaldehyde + NADP+ + H2O <=> Acetate + NADPH + H+ (R00711, EC 1.2.1.-). Catalysed by aldehyde dehydrogenase: O1Q98_12285.
* Ethanol <=> Acetaldehyde. Ethanol + NADP+ <=> Acetaldehyde + NADPH + H+ (R00746, EC 1.1.1.2). Catalysed by alcohol dehydrogenase (NADP+): O1Q98_09235.
* Ethanol <=> Acetaldehyde. Ethanol + NAD+ <=> Acetaldehyde + NADH + H+ (R00754, EC 1.1.1.1). Catalysed by S-(hydroxymethyl)glutathione dehydrogenase / alcohol dehydrogenase: O1Q98_00470; acetaldehyde dehydrogenase / alcohol dehydrogenase: adhE (O1Q98_02105); alcohol dehydrogenase: yiaY (O1Q98_03280).
* D-Glucose 1-phosphate => alpha-D-Glucose. D-Glucose 1-phosphate + H2O <=> alpha-D-Glucose + Orthophosphate (R00947, EC 3.1.3.10). Catalysed by glucose-1-phosphatase: yihX (O1Q98_11450).
* D-Glucose 1-phosphate <=> alpha-D-Glucose 6-phosphate (R00959, EC 5.4.2.2). Catalysed by phosphoglucomutase: pgm (O1Q98_17910).
* D-Glucose => alpha-D-Glucose 6-phosphate. Protein N(pi)-phospho-L-histidine + D-Glucose <=> Protein histidine + alpha-D-Glucose 6-phosphate (R02738, EC 2.7.1.199). Catalysed by sugar PTS system EIIA component: crr (O1Q98_07570); glucose PTS system EIICB or EIICBA component: ptsG (O1Q98_04285).
* Salicin => Salicin 6-phosphate. Protein N(pi)-phospho-L-histidine + Salicin <=> Protein histidine + Salicin 6-phosphate (R04394, EC 2.7.1.-). Catalysed by sugar PTS system EIIA component: crr.
* Salicin 6-phosphate => beta-D-Glucose 6-phosphate. Salicin 6-phosphate + H2O <=> Salicyl alcohol + beta-D-Glucose 6-phosphate (R05134, EC 3.2.1.86). Catalysed by 6-phospho-beta-glucosidase: ascB (O1Q98_03950), O1Q98_09415, O1Q98_11825, O1Q98_15190.
* Arbutin => Arbutin 6-phosphate. Protein N(pi)-phospho-L-histidine + Arbutin <=> Protein histidine + Arbutin 6-phosphate (R05132, EC 2.7.1.-). Catalysed by sugar PTS system EIIA component: crr.
* Arbutin 6-phosphate => beta-D-Glucose 6-phosphate. Arbutin 6-phosphate + H2O <=> Hydroquinone + beta-D-Glucose 6-phosphate (R05133, EC 3.2.1.86). Catalysed by 6-phospho-beta-glucosidase: ascB, O1Q98_09415, O1Q98_11825, O1Q98_15190.

Modules complete in this genome:
* Pyruvate oxidation, pyruvate => acetyl-CoA (M00307)
